A KEGG organism pathway
Organism: Leptospira mgodei (Prokaryotes > Bacteria > Spirochaetota > Leptospira)
The steps and any description are KEGG's general ones. This genome's genes are matched to them by orthology.
Only part of this genome's gene assignments is listed here.

Genes
rplA (AB3N62_09670): large subunit ribosomal protein L1 [K02863]
rplJ (AB3N62_09665): large subunit ribosomal protein L10 [K02864]
rplK (AB3N62_09675): large subunit ribosomal protein L11 [K02867]
rplM (AB3N62_06680): 50S ribosomal protein L13 [K02871]
rplN (AB3N62_09570): large subunit ribosomal protein L14 [K02874]
rplO (AB3N62_09525): large subunit ribosomal protein L15 [K02876]
rplP (AB3N62_09585): large subunit ribosomal protein L16 [K02878]
rplQ (AB3N62_09480): large subunit ribosomal protein L17 [K02879]
rplR (AB3N62_09540): large subunit ribosomal protein L18 [K02881]
rplT (AB3N62_12120): large subunit ribosomal protein L20 [K02887]
rplU (AB3N62_08670): large subunit ribosomal protein L21 [K02888]
rplV (AB3N62_09595): large subunit ribosomal protein L22 [K02890]
rplX (AB3N62_09565): large subunit ribosomal protein L24 [K02895]
rpmA (AB3N62_08680): large subunit ribosomal protein L27 [K02899]
rpmB (AB3N62_04920): large subunit ribosomal protein L28 [K02902]
rpmC (AB3N62_09580): large subunit ribosomal protein L29 [K02904]
rplC (AB3N62_09620): large subunit ribosomal protein L3 [K02906]
rpmD (AB3N62_09530): large subunit ribosomal protein L30 [K02907]
rpmE (AB3N62_04980): large subunit ribosomal protein L31 [K02909]
rpmF (AB3N62_13210): large subunit ribosomal protein L32 [K02911]
rpmG (AB3N62_18265): large subunit ribosomal protein L33 [K02913]
rpmH (AB3N62_01405): large subunit ribosomal protein L34 [K02914]
rpmI (AB3N62_12125): large subunit ribosomal protein L35 [K02916]
rpmJ (AB3N62_09505): large subunit ribosomal protein L36 [K02919]
rplE (AB3N62_09560): large subunit ribosomal protein L5 [K02931]
rplL (AB3N62_09660): large subunit ribosomal protein L7/L12 [K02935]
rplI (AB3N62_10435): large subunit ribosomal protein L9 [K02939]
AB3N62_13225: 30S ribosomal protein S1 [K02945]
rpsK (AB3N62_09495): small subunit ribosomal protein S11 [K02948]
rpsL (AB3N62_09645): small subunit ribosomal protein S12 [K02950]
rpsM (AB3N62_09500): small subunit ribosomal protein S13 [K02952]
rpsO (AB3N62_07420): small subunit ribosomal protein S15 [K02956]
rpsP (AB3N62_08100): small subunit ribosomal protein S16 [K02959]
rpsQ (AB3N62_09575): small subunit ribosomal protein S17 [K02961]
rpsR (AB3N62_10440): small subunit ribosomal protein S18 [K02963]
rpsS (AB3N62_09600): small subunit ribosomal protein S19 [K02965]
rpsB (AB3N62_13350): small subunit ribosomal protein S2 [K02967]
rpsU (AB3N62_07610): small subunit ribosomal protein S21 [K02970]
rpsC (AB3N62_09590): small subunit ribosomal protein S3 [K02982]
rpsD (AB3N62_09490): small subunit ribosomal protein S4 [K02986]
rpsE (AB3N62_09535): small subunit ribosomal protein S5 [K02988]
rpsF (AB3N62_10450): small subunit ribosomal protein S6 [K02990]
rpsG (AB3N62_09640): small subunit ribosomal protein S7 [K02992]
rpsH (AB3N62_09550): small subunit ribosomal protein S8 [K02994]
rpsI (AB3N62_06685): small subunit ribosomal protein S9 [K02996]

Name of this pathway: Ribosome - Leptospira mgodei
KEGG pathway lmgo03010
Class: Genetic Information Processing > Translation
